Erythritol degradation in Aquibium oceanicum

Class: Carbohydrate metabolism. Proteins placed by automatic annotation (unreviewed entries).

Member: L-erythrulose-1-phosphate isomerase (EC 5.3.1.33). Genes: tpiA (BSQ44_13860, A0A1L3SSB5)
  L-erythrulose 1-phosphate = D-erythrulose 4-phosphate [RHEA:49588]
